Peptidoglycan recycling in Pararhodobacter aggregans

Class: Cell wall biogenesis. Proteins placed by automatic annotation (unreviewed entries).

Member: anhydro-N-acetylmuramic acid kinase (EC 2.7.1.170). Genes: anmK (DDE23_12120, A0A2T7UQS3)
  1,6-anhydro-N-acetyl-beta-muramate + ATP + H2O = N-acetyl-D-muramate 6-phosphate + ADP + H(+) [RHEA:24952]
